DUMP biosynthesis in Wallemia hederae

Class: Pyrimidine metabolism. Proteins placed by automatic annotation (unreviewed entries).

Member: Delta(14)-sterol reductase (EC 1.3.1.70). Genes: E3P99_03075 (A0A4T0FLI6)
  4,4-dimethyl-5alpha-cholesta-8,24-dien-3beta-ol + NADP(+) = 4,4-dimethyl-5alpha-cholesta-8,14,24-trien-3beta-ol + NADPH + H(+) [RHEA:18561]
